# Cell wall organisation > cellulose > cellulose synthase complex (CSC) > CSC assembly

Organism: Saccharum spontaneum
Source: MapMan bin assignment (PLAZA 5.0)

Cell wall organisation > cellulose > cellulose synthase complex (CSC) > CSC assembly > regulatory protein (STELLO) (5):
Sspon.07G0008700-4D, Sspon.07G0008700-2B, Sspon.07G0008700-1A, Sspon.07G0008700-3C, Sspon.02G0001950-1A

Identifier: 21.1.1.2
Parent bin: Cell wall organisation > cellulose > cellulose synthase complex (CSC)
Child terms with annotated genes: Cell wall organisation > cellulose > cellulose synthase complex (CSC) > CSC assembly > regulatory protein (STELLO) (5)
